Organism: Oropetium thomaeum
Source: MapMan bin assignment (PLAZA 5.0)

Heavy metal cation-transporting (9):
Ot_Chr9_g20343, Ot_Chr2_g10748, Ot_Chr1_g18323, Ot_Chr4_g00256, Ot_Chr6_gn36957, Ot_Chr1_g18490, Ot_Chr6_g12329, Ot_Chr2_g15656, Ot_Chr2_g16285

MapMan bin: Solute transport > primary active transport > P-type ATPase superfamily > P1 family
Identifier: 24.1.2.1
Parent bin: Solute transport > primary active transport > P-type ATPase superfamily
Child terms with annotated genes: Solute transport > primary active transport > P-type ATPase superfamily > P1 family > P1B-type heavy metal cation-transporting ATPase (HMA) (9)
